A KEGG organism pathway
Organism: Bacillus cytotoxicus (Prokaryotes > Bacteria > Bacilli > Bacillus)
Derived from the reference map by orthology, which does not show that the pathway is active here.

[Reaction sequence 1]
1. D-Glucose 1-phosphate => dTDP-glucose. dTTP + D-Glucose 1-phosphate <=> Diphosphate + dTDP-glucose (R02328, EC 2.7.7.24). Catalysed by glucose-1-phosphate thymidylyltransferase: Bcer98_0937.
2. dTDP-glucose => dTDP-4-oxo-6-deoxy-D-glucose. dTDP-glucose <=> dTDP-4-oxo-6-deoxy-D-glucose + H2O (R06513, EC 4.2.1.46). Catalysed by dTDP-glucose 4,6-dehydratase: Bcer98_0939.
3. dTDP-4-oxo-6-deoxy-D-glucose <=> dTDP-4-dehydro-beta-L-rhamnose (R06514, EC 5.1.3.13). Catalysed by dTDP-4-dehydrorhamnose 3,5-epimerase: Bcer98_0938.
4. dTDP-4-dehydro-beta-L-rhamnose => dTDP-L-rhamnose. dTDP-L-rhamnose + NADP+ <=> dTDP-4-dehydro-beta-L-rhamnose + NADPH + H+ (R02777, EC 1.1.1.133). Catalysed by dTDP-4-dehydrorhamnose reductase: Bcer98_0940.

[Further reactions]
  D-Glucose 1-phosphate <=> D-Glucose 6-phosphate (R08639, EC 5.4.2.2). Catalysed by phosphoglucomutase: Bcer98_3530.
  1D-myo-Inositol 3-phosphate => myo-Inositol. 1D-myo-Inositol 3-phosphate + H2O <=> myo-Inositol + Orthophosphate (R01187, EC 3.1.3.25). Catalysed by myo-inositol-1(or 4)-monophosphatase: Bcer98_2660.
  D-Glucose => D-Glucose 6-phosphate. ATP + D-Glucose <=> ADP + D-Glucose 6-phosphate (R00299, EC 2.7.1.2). Catalysed by glucokinase: Bcer98_2991.

Name of this pathway: Streptomycin biosynthesis - Bacillus cytotoxicus
KEGG pathway bcy00521
Class: Metabolism > Biosynthesis of other secondary metabolites

[Modules complete in this genome]
  dTDP-L-Rha biosynthesis, Glc-1P => dTDP-L-Rha (M00793)
